Organism: Mus musculus (translated from human by orthology)

Regulation collected from pathway and interaction resources:
Binding partners, no direction known: Erg28 [HPRD, SPIKE; PMID 16169070, 16713569]; Pcbp1 [HPRD, SPIKE; PMID 16713569]; Sobp [HPRD, SPIKE; PMID 16169070]; Tle1 [HPRD, SPIKE; PMID 16169070, 16713569]

Target: Celf3
Identifier: Q8CIN6
Protein name: CUGBP Elav-like family member 3